L-threonine biosynthesis in Chromohalobacter beijerinckii

Class: Amino-acid biosynthesis. Proteins placed by automatic annotation (unreviewed entries).

Sub-pathway: L-threonine from L-aspartate
Step 1 of 5: aspartate kinase (EC 2.7.2.4). Genes: BTW10_14720 (A0A1Q8TA03)
  L-aspartate + ATP = 4-phospho-L-aspartate + ADP [RHEA:23776]
Step 2 of 5: aspartate-semialdehyde dehydrogenase (EC 1.2.1.11). Genes: asd (BTW10_08670, A0A1Q8TDD0)
  L-aspartate 4-semialdehyde + phosphate + NADP(+) = 4-phospho-L-aspartate + NADPH + H(+) [RHEA:24284]
Step 3 of 5: homoserine dehydrogenase (EC 1.1.1.3). Genes: BTW10_00855 (A0A1Q8THN3)
  L-homoserine + NAD(+) = L-aspartate 4-semialdehyde + NADH + H(+) [RHEA:15757]
Step 4 of 5: homoserine kinase (EC 2.7.1.39). Genes: thrB (BTW10_02210, A0A1Q8TGQ7)
  L-homoserine + ATP = O-phospho-L-homoserine + ADP + H(+) [RHEA:13985]
Step 5 of 5: threonine synthase (EC 4.2.3.1). Genes: BTW10_00850 (A0A1Q8THJ2)
  O-phospho-L-homoserine + H2O = L-threonine + phosphate [RHEA:10840]
